Clusters of the STRING functional association network
Organism: Riemerella anatipestifer

Mixed, incl. DNA-directed DNA polymerase, and RecQ zinc-binding: recQ, rnhB, recA, dinB, recJ, mutL, mutS, dnaN, cshA, polA, recQ-2
Mixed, incl. ATP-binding cassette (ABC) transporter complex: AB406_2019, AB406_2020, AB406_2021, AB406_2022, AB406_2023
DNA-directed DNA polymerase, and Mismatch repair: recA, dinB, mutL, mutS, dnaN, polA
Mixed, incl. Response to heat, and Transposase activity: AB406_1802, AB406_1804, AB406_1805, AB406_1808, AB406_1812
Mixed, incl. SH3-like domain, bacterial-type, and Glycosyl transferase family 2: AB406_0574, arnC, AB406_0579, AB406_0580, AB406_0586
Mixed, incl. DNA modification, and Cell communication: AB406_0209, AB406_0210, AB406_0211, AB406_0212, AB406_0214, AB406_0215, AB406_0216, hsdR, AB406_0218, AB406_1098, AB406_1099, AB406_1100, AB406_1101, ptrB, AB406_1510, AB406_1511, AB406_1649, AB406_1650, AB406_1651, AB406_1652, AB406_1653, AB406_1654, AB406_1675, AB406_1676, AB406_1684, AB406_1685, AB406_1686, walK, AB406_1721, AB406_1722, sppA, AB406_1724, AB406_1725, AB406_1726, AB406_1727, AB406_1728, AB406_1729, yhdJ, AB406_1731, AB406_1732, AB406_1733, AB406_1734, AB406_1735, AB406_1790, AB406_1791, AB406_1946, anmK, mcrB, AB406_1960, AB406_2324, AB406_2325, AB406_2326, AB406_2327, AB406_2328, mcrB-2, AB406_2330, AB406_2331, AB406_2332, AB406_2333
Mixed, incl. DNA modification, and Cell communication: AB406_0209, AB406_0210, AB406_0211, AB406_0212, AB406_0214, AB406_0215, AB406_0216, hsdR, AB406_0218, AB406_1098, AB406_1099, AB406_1100, AB406_1101, ptrB, AB406_1649, AB406_1650, AB406_1651, AB406_1652, AB406_1653, AB406_1654, AB406_1684, AB406_1685, AB406_1686, walK, mcrB, AB406_1960, AB406_2324, AB406_2325, AB406_2326, AB406_2327, AB406_2328, mcrB-2, AB406_2330, AB406_2331, AB406_2332, AB406_2333
Mixed, incl. DNA modification, and Cell communication: AB406_0209, AB406_0210, AB406_0211, AB406_0212, AB406_0214, AB406_0215, AB406_0216, hsdR, AB406_0218, AB406_1649, AB406_1650, AB406_1651, AB406_1652, AB406_1653, AB406_1654, AB406_1684, AB406_1685, AB406_1686, walK, mcrB, AB406_1960, AB406_2324, AB406_2325, AB406_2326, AB406_2327, AB406_2328, mcrB-2, AB406_2330, AB406_2331, AB406_2332, AB406_2333
Mixed, incl. DNA modification, and Fic/DOC family N-terminal: AB406_0209, AB406_0210, AB406_0211, AB406_0212, AB406_0214, AB406_0215, AB406_0216, hsdR, AB406_0218, AB406_1649, AB406_1650, AB406_1651, AB406_1652, AB406_1653, AB406_1654, AB406_1684, AB406_1685, AB406_1686, walK
DNA modification, and SOS response: AB406_0209, AB406_0215, AB406_0216, hsdR, AB406_0218, AB406_1649, AB406_1650, AB406_1651, AB406_1652, AB406_1653, AB406_1654
Type I restriction modification DNA specificity domain, and Endodeoxyribonuclease activity, producing 5-phosphomonoesters: AB406_0209, AB406_0215, AB406_0216, hsdR, AB406_0218
Mixed, incl. Restriction endodeoxyribonuclease activity, and Nucleotidyltransferase domain: mcrB, AB406_1960, AB406_2328, mcrB-2, AB406_2330, AB406_2331, AB406_2332, AB406_2333
Peptidase S9A, N-terminal domain, and Cellular carbohydrate biosynthetic process: AB406_1098, AB406_1099, AB406_1100, AB406_1101, ptrB
Mostly uncharacterized, incl. DNA methylase N-4/N-6, and Peptidase S49: AB406_1675, AB406_1676, AB406_1721, AB406_1722, sppA, AB406_1724, AB406_1725, AB406_1726, AB406_1727, AB406_1728, AB406_1729, yhdJ, AB406_1731, AB406_1732, AB406_1733, AB406_1734, AB406_1735, AB406_1790, AB406_1791, AB406_1946, anmK
Mostly uncharacterized, incl. DNA methylase N-4/N-6, and Peptidase S49: AB406_1721, AB406_1722, sppA, AB406_1724, AB406_1725, AB406_1726, AB406_1727, AB406_1728, AB406_1729, yhdJ, AB406_1731, AB406_1732, AB406_1733, AB406_1734, AB406_1735
Mixed, incl. Peptidase S49, and Chromosome condensation: sppA, AB406_1724, AB406_1725, AB406_1726, AB406_1727, AB406_1728
Mixed, incl. Aminopeptidase activity, and P-loop containing nucleoside triphosphate hydrolase: AB406_1731, AB406_1732, AB406_1733, AB406_1734, AB406_1735
Mostly uncharacterized, incl. Primosome complex, and Single-strand binding protein family: AB406_0388, AB406_0389, AB406_0390, AB406_0391, AB406_0392, AB406_0393, AB406_0394, AB406_0395, AB406_0396, AB406_0397, AB406_0398, AB406_0399, AB406_0400, AB406_0401, AB406_0402, AB406_0403, AB406_0404, AB406_0405, AB406_0406, AB406_0407, AB406_0408, AB406_0409, AB406_0410, AB406_0411, AB406_0412, AB406_0413
Mostly uncharacterized, incl. Single-strand binding protein family, and rRNA (guanine) methyltransferase activity: AB406_0388, AB406_0389, AB406_0390, AB406_0391, AB406_0392, AB406_0393, AB406_0394, AB406_0395, AB406_0396, AB406_0397, AB406_0398, AB406_0399, AB406_0400, AB406_0401, AB406_0402, AB406_0403, AB406_0404, AB406_0405, AB406_0406, AB406_0407
Mostly uncharacterized, incl. Single-strand binding protein family, and rRNA (guanine) methyltransferase activity: AB406_0393, AB406_0394, AB406_0395, AB406_0396, AB406_0397, AB406_0398, AB406_0399, AB406_0400, AB406_0401, AB406_0402, AB406_0403, AB406_0404, AB406_0405, AB406_0406, AB406_0407
Uncharacterized: AB406_0397, AB406_0398, AB406_0399, AB406_0400, AB406_0401
Mixed, incl. Single-strand binding protein family, and rRNA (guanine) methyltransferase activity: AB406_0402, AB406_0403, AB406_0404, AB406_0405, AB406_0406, AB406_0407
Mixed, incl. Serine-type endopeptidase activity, and Carbohydrate metabolic process: AB406_0388, AB406_0389, AB406_0390, AB406_0391, AB406_0392
Mixed, incl. Primosome complex, and Transposase activity: AB406_0408, AB406_0409, AB406_0410, AB406_0411, AB406_0412, AB406_0413
Mixed, incl. N-acetylmuramoyl-L-alanine amidase, catalytic domain, and Toxin-antitoxin complex: amiC, AB406_1737, AB406_1738, AB406_1739, AB406_1740, AB406_1741, lytC-2, AB406_1743, AB406_1744, AB406_1745, AB406_1746, AB406_1747
Mixed, incl. Campylobacter phage CGC-2007, Cje0229: AB406_1737, AB406_1738, AB406_1739, AB406_1740, AB406_1741
DNA polymerase complex, and Exonuclease, RNase T/DNA polymerase III: dnaX, dinG, dnaE, AB406_2112, holB
Mixed, incl. Toxin-antitoxin complex: AB406_1743, AB406_1744, AB406_1745, AB406_1746, AB406_1747
Mixed, incl. Response to hypoxia, and Helix-turn-helix XRE-family like proteins: parD1, AB406_0003, AB406_0004, AB406_0005, AB406_0006, AB406_0007, AB406_0009, AB406_0010, AB406_0011, AB406_0012, AB406_0013, AB406_0014, AB406_0068, AB406_0069, AB406_0070, AB406_0071, AB406_0072, bla, AB406_0115, AB406_0116, czcD-2, AB406_0118, AB406_0363, AB406_0364, lytC, AB406_0366, AB406_0367, AB406_0368, AB406_0369, AB406_0370, AB406_0371, AB406_0372, AB406_0373, AB406_0374, AB406_1912, AB406_1913, AB406_1914, AB406_2345, AB406_2346, AB406_2347, AB406_2374, AB406_2375, AB406_2379, AB406_2380, AB406_2381
Mixed, incl. Response to hypoxia, and Helix-turn-helix XRE-family like proteins: AB406_0006, AB406_0007, AB406_0009, AB406_0010, AB406_0011, AB406_0012, AB406_0013, AB406_0014, AB406_0068, AB406_0069, AB406_0070, AB406_0071, AB406_0072, bla, AB406_0115, AB406_0116, czcD-2, AB406_0118, AB406_0363, AB406_0364, lytC, AB406_0366, AB406_0367, AB406_0368, AB406_0369, AB406_0370, AB406_0371, AB406_0372, AB406_0373, AB406_0374, AB406_2345, AB406_2346, AB406_2347, AB406_2374, AB406_2375, AB406_2379, AB406_2380, AB406_2381
Mixed, incl. Response to hypoxia, and Helix-turn-helix XRE-family like proteins: AB406_0068, AB406_0069, AB406_0070, AB406_0071, AB406_0072, bla, AB406_0115, AB406_0116, czcD-2, AB406_0118, lytC, AB406_0366, AB406_0367, AB406_0368, AB406_0369, AB406_0370, AB406_0371, AB406_0372, AB406_0373, AB406_0374, AB406_2345, AB406_2346, AB406_2347, AB406_2374, AB406_2375, AB406_2379, AB406_2380, AB406_2381
Mixed, incl. Response to hypoxia, and Helix-turn-helix XRE-family like proteins: AB406_0068, AB406_0069, AB406_0070, AB406_0071, AB406_0072, bla, AB406_0115, AB406_0116, czcD-2, AB406_0118, AB406_2345, AB406_2346, AB406_2347, AB406_2374, AB406_2375, AB406_2379, AB406_2380, AB406_2381
Mixed, incl. Response to hypoxia, and Helix-turn-helix XRE-family like proteins: AB406_0068, AB406_0069, AB406_0070, AB406_0071, AB406_0072, AB406_2345, AB406_2346, AB406_2347, AB406_2374, AB406_2375
Mixed, incl. DNA recombination-mediator protein A, and Response to hypoxia: AB406_0068, AB406_0069, AB406_0070, AB406_0071, AB406_0072
Mixed, incl. Beta-lactamase, class-D active site, and Cation efflux family: bla, AB406_0115, AB406_0116, czcD-2, AB406_0118
Mixed, incl. Prophage endopeptidase tail, and Transmembrane helix: AB406_0367, AB406_0368, AB406_0369, AB406_0370, AB406_0371, AB406_0372, AB406_0374
Mixed, incl. Peptidoglycan-based cell wall, and N-acetyltransferase activity: AB406_0009, AB406_0010, AB406_0011, AB406_0012, AB406_0013, AB406_0014
Mostly uncharacterized, incl. Regulation of RNA biosynthetic process: parD1, AB406_0003, AB406_0004, AB406_0005, AB406_1912, AB406_1913, AB406_1914
Nucleotide excision repair, and DNA helicase complex: AB406_0437, recX, radA, ruvC, ruvA, uvrB, uvrC, ruvB, ligA, uvrA, pcrA, uvrA-2
Mixed, incl. Uridylyltransferase activity, and Transposase activity: AB406_2335, glmU-2, AB406_2337, AB406_2338, AB406_2339
